16bestgem Scytosiphon promiscuus MALE: 3-hydroxypropanoate cycle
Organism: Scytosiphon promiscuus
5 reactions and 34 genes.

1. (R)-2-Methyl-3-oxopropanoyl-CoA CoA-carbonylmutase
   (R)-methylmalonyl-CoA <-> succinyl-CoA  (cytosol)
   Genes: (S_promiscuus_M_contig5_14602_1) or (S_promiscuus_M_contig39_11844_1) or (S_promiscuus_M_contig4_12003_1) or (S_promiscuus_M_contig3_9213_1) or (S_promiscuus_M_contig4_12672_1) or (S_promiscuus_M_contig28_8323_1) or (S_promiscuus_M_contig40_12812_1) or (S_promiscuus_M_contig2_5118_1) or (S_promiscuus_M_contig44_13530_1)

2. Propanoyl-CoA:carbon-dioxide ligase (ADP-forming)
   ATP + propanoyl-CoA + hydrogencarbonate <-> H+ + (S)-methylmalonyl-CoA + phosphate + ADP  (cytosol)
   Genes: (S_promiscuus_M_contig2_5530_1) or (S_promiscuus_M_contig57_15786_1) or (S_promiscuus_M_contig9_19088_1) or (S_promiscuus_M_contig39_11903_1) or (S_promiscuus_M_contig17_3926_1 and S_promiscuus_M_contig17_3927_1) or (S_promiscuus_M_contig2_5530_1 and S_promiscuus_M_contig2_5418_1) or (S_promiscuus_M_contig31_9952_1) or (S_promiscuus_M_contig10_905_1) or (S_promiscuus_M_contig42_13169_1)

3. carbonate dehydratase
   hydrogencarbonate + H+ <-> CO2 + H2O  (cytosol)
   Genes: (S_promiscuus_M_contig13_2473_1 and S_promiscuus_M_contig34_10573_1 and S_promiscuus_M_contig13_2468_1 and S_promiscuus_M_contig13_2471_1) or (S_promiscuus_M_contig19_4367_1 and S_promiscuus_M_contig3_9183_1) or (S_promiscuus_M_contig31_9958_1) or (S_promiscuus_M_contig13_2468_1) or (S_promiscuus_M_contig19_4367_1) or (S_promiscuus_M_contig3_9183_1) or (S_promiscuus_M_contig13_2473_1 and S_promiscuus_M_contig34_10573_1 and S_promiscuus_M_contig13_2471_1) or (S_promiscuus_M_contig3_8716_1) or (S_promiscuus_M_contig9_18759_1)

4. biotin carboxylase
   hydrogencarbonate + a [biotin carboxyl-carrier-protein dimer]-N6-biotinyl-L-lysine + ATP -> phosphate + a [carboxyl-carrier protein dimer]-N6-carboxybiotinyl-L-lysine + ADP + H+  (cytosol)
   Genes: (S_promiscuus_M_contig2_5418_1) or (S_promiscuus_M_contig8_18446_1 and S_promiscuus_M_contig21_6074_1) or (S_promiscuus_M_contig33_10470_1) or (S_promiscuus_M_contig41_12944_1) or (S_promiscuus_M_contig21_6074_1) or (S_promiscuus_M_contig8_18446_1) or (S_promiscuus_M_contig2_5530_1) or (S_promiscuus_M_contig31_9965_1) or (S_promiscuus_M_contig4_12497_1)

5. RXN0-5055
   acetyl-CoA + a [carboxyl-carrier protein dimer]-N6-carboxybiotinyl-L-lysine -> malonyl-CoA + a [biotin carboxyl-carrier-protein dimer]-N6-biotinyl-L-lysine  (cytosol)
   Genes: (S_promiscuus_M_contig9_19088_1) or (S_promiscuus_M_contig21_6074_1) or (S_promiscuus_M_contig42_13169_1) or (S_promiscuus_M_contig33_10470_1) or (S_promiscuus_M_contig41_12944_1) or (S_promiscuus_M_contig57_15786_1) or (S_promiscuus_M_contig8_18446_1) or (S_promiscuus_M_contig10_905_1) or (S_promiscuus_M_contig8_18446_1 and S_promiscuus_M_contig21_6074_1) or (S_promiscuus_M_contig17_3926_1 and S_promiscuus_M_contig17_3927_1) or (S_promiscuus_M_contig31_9952_1) or (S_promiscuus_M_contig39_11903_1)